Organism: Methanolobus vulcani. Proteins placed by automatic annotation (unreviewed entries).

Member: diphthine synthase (EC 2.1.1.98). Genes: dphB (SAMN04488589_2502, A0A7Z7B1H9), dphB (FKV42_05025, A0A7Z8KNU6)
  2-[(3S)-amino-3-carboxypropyl]-L-histidyl-[translation elongation factor 2] + 3 S-adenosyl-L-methionine = diphthine-[translation elongation factor 2] + 3 S-adenosyl-L-homocysteine + 3 H(+) [RHEA:36415]
Member: 2-(3-amino-3-carboxypropyl)histidine synthase (EC 2.5.1.108). Genes: SAMN04488589_0738 (A0A7Z7FDL8), dph2 (FKV42_12580, A0A7Z8KM52)
  L-histidyl-[translation elongation factor 2] + S-adenosyl-L-methionine = 2-[(3S)-amino-3-carboxypropyl]-L-histidyl-[translation elongation factor 2] + S-methyl-5'-thioadenosine + H(+) [RHEA:36783]

Pathway: peptidyl-diphthamide biosynthesis (protein modification) in Methanolobus vulcani.
